Folate Metabolism in Geobacter uraniireducens Rf4
Subsystem of EMBL GEMs Geobacter uraniireducens Rf4, a genome-scale metabolic model of Geobacter uraniireducens Rf4. It holds 6 reactions and 5 genes.
The model file names no subsystems; reactions are grouped by the subsystem or pathway that their identifiers have in BiGG, VMH, KEGG or MetaCyc, so a group may be only a fragment of its pathway.

1. Alkaline phosphatase  Dihydroneopterin (AKP1), EC 3.1.3.1
   2-Amino-4-hydroxy-6-(erythro-1,2,3-trihydroxypropyl)dihydropteridine triphosphate + 3 H2O → Dihydroneopterin + 2 H+ + 3 Phosphate  (cytosol)
   Genes: WP_011939731.1

2. Folate reductase (FOLR2), EC 1.5.1.3
   NADPH + Folate → 7,8-Dihydrofolate + NADP+  (cytosol)
   Genes: WP_011937862.1

3. Glycolaldehyde dehydrogenase (GCALDD), EC 1.2.1.21
   Glycolaldehyde + H2O + NAD+ → Glycolate + 2 H+ + NADH  (cytosol)

4. Methylenetetrahydrofolate dehydrogenase (NADP) (MTHFD), EC 1.5.1.5
   5,10-Methylenetetrahydrofolate + NADP+ ⇌ 5,10-Methenyltetrahydrofolate + NADPH  (cytosol)
   Genes: WP_011938095.1

5. Methenyltetrahydrofolate cyclohydrolase (MTHFC), EC 3.5.4.9
   H2O + 5,10-Methenyltetrahydrofolate ⇌ 10-Formyltetrahydrofolate + H+  (cytosol)
   Genes: WP_011938095.1

6. 5 10 methylenetetrahydrofolatereductase  NADPH (MTHFR3), EC 1.5.1.20
   2 H+ + 5,10-Methylenetetrahydrofolate + NADPH → 5-Methyltetrahydrofolate + NADP+  (cytosol)
   Genes: WP_011937642.1 or WP_011938097.1